RNA polymerase - Kribbella sp. CA-293567
KEGG pathway kri03020
Organism: Kribbella sp. CA-293567 (Prokaryotes > Bacteria > Actinomycetota > Kribbella)
The steps and any description are KEGG's general ones. This genome's genes are matched to them by orthology.
Only part of this genome's gene assignments is listed here.
Class: Genetic Information Processing > Transcription

## Genes
- rpoB (OX958_06070): DNA-directed RNA polymerase subunit beta [K03043; EC 2.7.7.6]
- rpoZ (OX958_14970): DNA-directed RNA polymerase subunit omega [K03060; EC 2.7.7.6]
